MapMan bin: RNA biosynthesis > RNA polymerase II-dependent transcription > transcription initiation > TATA box-binding protein (TBP) regulation > NC2 regulator heterodimer > component alpha
Species: Trifolium pratense
Database: MapMan bin assignment (PLAZA 5.0)
Identifier: 15.3.3.6.1.1
Parent bin: RNA biosynthesis > RNA polymerase II-dependent transcription > transcription initiation > TATA box-binding protein (TBP) regulation > NC2 regulator heterodimer

Genes assigned to this bin (4):
- TPR.G16359
- TPR.G16405
- TPR.G18450
- TPR.G9952
